AGORA2 Neisseria meningitidis ATCC 13091: Pyrimidine catabolism
Organism: Neisseria meningitidis ATCC 13091
6 reactions and 3 genes.
Reactions are grouped by the subsystem they have in other AGORA2 strains.

reaction | equation | compartment | EC | gene rule | PMID
DUTP Diphosphatase | dUTP + H2O -> dUMP + H+ + Diphosphate | cytoplasm | 3.6.1.-, 3.6.1.23, 3.6.1.9 | HMPREF0602_RS108605 | -
5-Nucleotidase (dUMP) | dUMP + H2O -> Deoxyuridine + phosphate | cytoplasm | 3.1.3.5, 3.1.3.89 | HMPREF0602_RS01000000114080 or HMPREF0602_RS110925 | -
5-Nucleotidase (UMP) | H2O + UMP -> phosphate + Uridine | cytoplasm | 3.1.3.5 | HMPREF0602_RS01000000114080 | -
5-Nucleotidase (dCMP) | dCMP + H2O -> Deoxycytidine + phosphate | cytoplasm | 3.1.3.5, 3.1.3.89 | HMPREF0602_RS01000000114080 | -
5-Nucleotidase (CMP) | CMP + H2O -> Cytidine + phosphate | cytoplasm | 3.1.3.5, 3.1.3.91 | HMPREF0602_RS01000000114080 | -
5-Nucleotidase (dTMP) | dTMP + H2O -> phosphate + Thymidine | cytoplasm | 3.1.3.35, 3.1.3.5, 3.1.3.89 | HMPREF0602_RS01000000114080 | -

Genes: HMPREF0602_RS108605, HMPREF0602_RS01000000114080, HMPREF0602_RS110925